L-histidine biosynthesis in Caldicellulosiruptor acetigenus I77R1B

Class: Amino-acid biosynthesis. Proteins placed by automatic annotation (unreviewed entries).

Sub-pathway: L-histidine from 5-phospho-alpha-D-ribose 1-diphosphate
Step 1 of 9: ATP phosphoribosyltransferase (EC 2.4.2.17). Genes: hisG (Calkr_1464, E4S8W9)
  1-(5-phospho-beta-D-ribosyl)-ATP + diphosphate = 5-phospho-alpha-D-ribose 1-diphosphate + ATP [RHEA:18473]
Step 3 of 9: phosphoribosyl-AMP cyclohydrolase (EC 3.5.4.19); phosphoribosyl-ATP diphosphatase (EC 3.6.1.31). Genes: hisI (Calkr_1457, E4S8W2)
  1-(5-phospho-beta-D-ribosyl)-5'-AMP + H2O = 1-(5-phospho-beta-D-ribosyl)-5-[(5-phospho-beta-D-ribosylamino)methylideneamino]imidazole-4-carboxamide [RHEA:20049]
  1-(5-phospho-beta-D-ribosyl)-ATP + H2O = 1-(5-phospho-beta-D-ribosyl)-5'-AMP + diphosphate + H(+) [RHEA:22828]
Step 4 of 9: 1-(5-phosphoribosyl)-5-[(5-phosphoribosylamino)methylideneamino]imidazole-4-carboxamide isomerase (EC 5.3.1.16). Genes: hisA (Calkr_1459, E4S8W4)
  1-(5-phospho-beta-D-ribosyl)-5-[(5-phospho-beta-D-ribosylamino)methylideneamino]imidazole-4-carboxamide = 5-[(5-phospho-1-deoxy-D-ribulos-1-ylimino)methylamino]-1-(5-phospho-beta-D-ribosyl)imidazole-4-carboxamide [RHEA:15469]
Step 5 of 9: imidazole glycerol-phosphate synthase (EC 4.3.2.10). Genes: hisF (Calkr_1458, E4S8W3)
  5-[(5-phospho-1-deoxy-D-ribulos-1-ylimino)methylamino]-1-(5-phospho-beta-D-ribosyl)imidazole-4-carboxamide + L-glutamine = D-erythro-1-(imidazol-4-yl)glycerol 3-phosphate + 5-amino-1-(5-phospho-beta-D-ribosyl)imidazole-4-carboxamide + L-glutamate + H(+) [RHEA:24793]
Step 5 of 9: imidazole glycerol-phosphate synthase (EC 4.3.2.10); glutaminase (EC 3.5.1.2). Genes: hisH (Calkr_1460, E4S8W5)
  5-[(5-phospho-1-deoxy-D-ribulos-1-ylimino)methylamino]-1-(5-phospho-beta-D-ribosyl)imidazole-4-carboxamide + L-glutamine = D-erythro-1-(imidazol-4-yl)glycerol 3-phosphate + 5-amino-1-(5-phospho-beta-D-ribosyl)imidazole-4-carboxamide + L-glutamate + H(+) [RHEA:24793]
  L-glutamine + H2O = L-glutamate + NH4(+) [RHEA:15889]
Step 6 of 9: imidazoleglycerol-phosphate dehydratase (EC 4.2.1.19). Genes: hisB (Calkr_1461, E4S8W6)
  D-erythro-1-(imidazol-4-yl)glycerol 3-phosphate = 3-(imidazol-4-yl)-2-oxopropyl phosphate + H2O [RHEA:11040]
Step 7 of 9: histidinol-phosphate transaminase (EC 2.6.1.9). Genes: hisC (Calkr_1866, E4S478), hisC (Calkr_1462, E4S8W7)
  L-histidinol phosphate + 2-oxoglutarate = 3-(imidazol-4-yl)-2-oxopropyl phosphate + L-glutamate [RHEA:23744]
Step 8 of 9: histidinol-phosphatase (EC 3.1.3.15). Genes: Calkr_1725 (E4SAI9)
  L-histidinol phosphate + H2O = L-histidinol + phosphate [RHEA:14465]
Step 9 of 9: histidinol dehydrogenase (EC 1.1.1.23). Genes: hisD (Calkr_1463, E4S8W8)
  L-histidinol + 2 NAD(+) + H2O = L-histidine + 2 NADH + 3 H(+) [RHEA:20641]

Not placed at a step:
Other members. Genes: hisZ (Calkr_1465, E4S8X0)
